# Glycolysis / Gluconeogenesis - Dermacentor albipictus (winter tick)
KEGG pathway dalb00010
Organism: Dermacentor albipictus (winter tick) (Eukaryotes > Animals > other Arthropods > Chelicerates)
Derived from the reference map by orthology, which does not show that the pathway is active here.
Class: Metabolism > Carbohydrate metabolism

[Glycolysis (Embden-Meyerhof pathway), glucose => pyruvate (module M00001, complete in this genome)]
1) alpha-D-Glucose => alpha-D-Glucose 6-phosphate. ATP + alpha-D-Glucose <=> ADP + alpha-D-Glucose 6-phosphate (R01786, EC 2.7.1.1). Catalysed by hexokinase: Hex-A (135900851). Alternatively: alpha-D-Glucose + ADP <=> alpha-D-Glucose 6-phosphate + AMP (R09085, EC 2.7.1.147). Catalysed by ADP-dependent glucokinase: 135915828.
2) alpha-D-Glucose 6-phosphate <=> D-Fructose 6-phosphate (R13199, EC 5.3.1.9). Catalysed by glucose-6-phosphate isomerase: Pgi (139054212).
3) D-Fructose 6-phosphate => D-Fructose 1,6-bisphosphate. ATP + D-Fructose 6-phosphate <=> ADP + D-Fructose 1,6-bisphosphate (R00756, EC 2.7.1.11). Catalysed by 6-phosphofructokinase 1: Pfk (135908478).
4) D-Fructose 1,6-bisphosphate <=> Glycerone phosphate + D-Glyceraldehyde 3-phosphate (R01068, EC 4.1.2.13). Catalysed by fructose-bisphosphate aldolase, class I: Ald1 (135915475).
5) Glycerone phosphate <=> D-Glyceraldehyde 3-phosphate. D-Glyceraldehyde 3-phosphate <=> Glycerone phosphate (R01015, EC 5.3.1.1). Catalysed by triosephosphate isomerase (TIM): Tpi (135910748).
6) D-Glyceraldehyde 3-phosphate <=> 3-Phospho-D-glyceroyl phosphate. D-Glyceraldehyde 3-phosphate + Orthophosphate + NAD+ <=> 3-Phospho-D-glyceroyl phosphate + NADH + H+ (R01061, EC 1.2.1.12). Catalysed by glyceraldehyde 3-phosphate dehydrogenase (phosphorylating): 139056017.
7) 3-Phospho-D-glyceroyl phosphate <=> 3-Phospho-D-glycerate. ATP + 3-Phospho-D-glycerate <=> ADP + 3-Phospho-D-glyceroyl phosphate (R01512, EC 2.7.2.3). Catalysed by phosphoglycerate kinase: Pgk (135914081).
8) 3-Phospho-D-glycerate <=> 2-Phospho-D-glycerate. 2-Phospho-D-glycerate <=> 3-Phospho-D-glycerate (R01518, EC 5.4.2.12). Catalysed by 2,3-bisphosphoglycerate-independent phosphoglycerate mutase: 135918904.
9) 2-Phospho-D-glycerate <=> Phosphoenolpyruvate. 2-Phospho-D-glycerate <=> Phosphoenolpyruvate + H2O (R00658, EC 4.2.1.11). Catalysed by enolase 1/2/3: Eno (135915503).
10) Phosphoenolpyruvate => Pyruvate. ATP + Pyruvate <=> ADP + Phosphoenolpyruvate (R00200, EC 2.7.1.40). Catalysed by pyruvate kinase: 139059181.

[Gluconeogenesis, oxaloacetate => fructose-6P (module M00003, complete in this genome)]
1) Oxaloacetate => Phosphoenolpyruvate. GTP + Oxaloacetate <=> GDP + Phosphoenolpyruvate + CO2 (R00431, EC 4.1.1.32). Catalysed by phosphoenolpyruvate carboxykinase (GTP): 139050239, 139050263. Alternatively: ITP + Oxaloacetate <=> IDP + Phosphoenolpyruvate + CO2 (R00726, EC 4.1.1.32). Catalysed by phosphoenolpyruvate carboxykinase (GTP): 139050239, 139050263.
2) Phosphoenolpyruvate <=> 2-Phospho-D-glycerate. Reaction R00658 (Eno), as in step 9 of module M00001.
3) 2-Phospho-D-glycerate <=> 3-Phospho-D-glycerate. Reaction R01518 (135918904), as in step 8 of module M00001.
4) 3-Phospho-D-glycerate <=> 3-Phospho-D-glyceroyl phosphate. Reaction R01512 (Pgk), as in step 7 of module M00001.
5) 3-Phospho-D-glyceroyl phosphate <=> D-Glyceraldehyde 3-phosphate. Reaction R01061 (139056017), as in step 6 of module M00001.
6) D-Glyceraldehyde 3-phosphate <=> Glycerone phosphate. Reaction R01015 (Tpi), as in step 5 of module M00001.
7) Glycerone phosphate + D-Glyceraldehyde 3-phosphate <=> D-Fructose 1,6-bisphosphate. Reaction R01068 (Ald1), as in step 4 of module M00001.
8) D-Fructose 1,6-bisphosphate => D-Fructose 6-phosphate. D-Fructose 1,6-bisphosphate + H2O <=> D-Fructose 6-phosphate + Orthophosphate (R00762, EC 3.1.3.11). Catalysed by fructose-1,6-bisphosphatase I: fbp (139046699).

[Pyruvate oxidation, pyruvate => acetyl-CoA (module M00307, complete in this genome)]
1) Pyruvate + Thiamin diphosphate => 2-(alpha-Hydroxyethyl)thiamine diphosphate. Pyruvate + Thiamin diphosphate <=> 2-(alpha-Hydroxyethyl)thiamine diphosphate + CO2 (R00014, EC 1.2.4.1). Catalysed by pyruvate dehydrogenase E1 component subunit alpha: 139060009; pyruvate dehydrogenase E1 component subunit beta: Pdhb (135919313).
2) 2-(alpha-Hydroxyethyl)thiamine diphosphate + Enzyme N6-(lipoyl)lysine <=> [Dihydrolipoyllysine-residue acetyltransferase] S-acetyldihydrolipoyllysine + Thiamin diphosphate (R03270, EC 1.2.4.1). Catalysed by pyruvate dehydrogenase E1 component subunit alpha: 139060009; pyruvate dehydrogenase E1 component subunit beta: Pdhb.
3) [Dihydrolipoyllysine-residue acetyltransferase] S-acetyldihydrolipoyllysine <=> Acetyl-CoA + Enzyme N6-(dihydrolipoyl)lysine. Acetyl-CoA + Enzyme N6-(dihydrolipoyl)lysine <=> CoA + [Dihydrolipoyllysine-residue acetyltransferase] S-acetyldihydrolipoyllysine (R02569, EC 2.3.1.12). Catalysed by pyruvate dehydrogenase E2 component (dihydrolipoyllysine-residue acetyltransferase): muc (139057465).
* Alternative to steps 1-3: Pyruvate => Acetyl-CoA. Pyruvate + CoA + NAD+ <=> Acetyl-CoA + CO2 + NADH + H+ (R00209, EC 1.2.1.104). Catalysed by pyruvate dehydrogenase E1 component subunit alpha: 139060009; pyruvate dehydrogenase E1 component subunit beta: Pdhb; dihydrolipoyl dehydrogenase: 135909237; pyruvate dehydrogenase E2 component (dihydrolipoyllysine-residue acetyltransferase): muc.
4) Enzyme N6-(dihydrolipoyl)lysine <=> Enzyme N6-(lipoyl)lysine. Enzyme N6-(dihydrolipoyl)lysine + NAD+ <=> Enzyme N6-(lipoyl)lysine + NADH + H+ (R07618, EC 1.8.1.4). Catalysed by dihydrolipoyl dehydrogenase: 135909237.

[Further reactions]
* beta-D-Glucose => beta-D-Glucose 6-phosphate. ATP + beta-D-Glucose <=> ADP + beta-D-Glucose 6-phosphate (R01600, EC 2.7.1.1). Catalysed by hexokinase: Hex-A.
* beta-D-Glucose <=> beta-D-Glucose 6-phosphate. beta-D-Glucose + ADP <=> beta-D-Glucose 6-phosphate + AMP (R09086, EC 2.7.1.147). Catalysed by ADP-dependent glucokinase: 135915828.
* alpha-D-Glucose 6-phosphate => alpha-D-Glucose. alpha-D-Glucose 6-phosphate + H2O <=> alpha-D-Glucose + Orthophosphate (R01788, EC 3.1.3.9). Catalysed by glucose-6-phosphatase: 135904409, 139059207.
* alpha-D-Glucose 6-phosphate <=> beta-D-Glucose 6-phosphate (R02739, EC 5.1.3.15, 5.3.1.9). Catalysed by glucose-6-phosphate 1-epimerase: 135917210; glucose-6-phosphate isomerase: Pgi.
* alpha-D-Glucose 6-phosphate <=> beta-D-Fructose 6-phosphate (R02740, EC 5.3.1.9). Catalysed by glucose-6-phosphate isomerase: Pgi.
* 2,3-Bisphospho-D-glycerate => 2-Phospho-D-glycerate. 2,3-Bisphospho-D-glycerate + H2O <=> 2-Phospho-D-glycerate + Orthophosphate (R09532, EC 3.1.3.80). Catalysed by multiple inositol-polyphosphate phosphatase / 2,3-bisphosphoglycerate 3-phosphatase: 135920096.
* Acetaldehyde <=> Acetate. Acetaldehyde + NAD+ + H2O <=> Acetate + NADH + H+ (R00710, EC 1.2.1.3). Catalysed by aldehyde dehydrogenase (NAD+): 135898851, 135902225, 135913115, 139052995, 139054598; aldehyde dehydrogenase family 9 member A1: 135917001; aldehyde dehydrogenase family 7 member A1: Aldh7A1 (135896751).
* Acetaldehyde <=> Acetate. Acetaldehyde + NADP+ + H2O <=> Acetate + NADPH + H+ (R00711, EC 1.2.1.5). Catalysed by aldehyde dehydrogenase (NAD(P)+): Aldh-III (139049679).
* Ethanol <=> Acetaldehyde. Ethanol + NADP+ <=> Acetaldehyde + NADPH + H+ (R00746, EC 1.1.1.2). Catalysed by alcohol dehydrogenase (NADP+): 135918016.
* Ethanol <=> Acetaldehyde. Ethanol + NAD+ <=> Acetaldehyde + NADH + H+ (R00754, EC 1.1.1.1). Catalysed by S-(hydroxymethyl)glutathione dehydrogenase / alcohol dehydrogenase: Fdh (135906460), 135906471.
* D-Glucose 1-phosphate <=> alpha-D-Glucose 6-phosphate (R00959, EC 5.4.2.2). Catalysed by phosphoglucomutase: Pgm1 (139049496); phosphoglucomutase / phosphopentomutase: Pgm2a (135902595).

[Other genes on the map]
* 135917189: pyruvate dehydrogenase protein X component-like [K13997]
* 135901422: acetyl-coenzyme
* 135909633: acetyl-coenzyme

[Modules complete in this genome]
* Glycolysis, core module involving three-carbon compounds (M00002)
* Gluconeogenesis, oxaloacetate => fructose-6P (M00003)
* Glycolysis (Embden-Meyerhof pathway), glucose => pyruvate (M00001)
* Pyruvate oxidation, pyruvate => acetyl-CoA (M00307)
